S-adenosyl-L-methionine biosynthesis in Bacteroides ovatus

Class: Amino-acid biosynthesis. Proteins placed by automatic annotation (unreviewed entries).

Sub-pathway: S-adenosyl-L-methionine from L-methionine
Step 1 of 1: methionine adenosyltransferase (EC 2.5.1.6). Genes: metK (F3D66_18450, A0A5M5D6H4)
  L-methionine + ATP + H2O = S-adenosyl-L-methionine + phosphate + diphosphate [RHEA:21080]
